Protein biosynthesis > ribosome biogenesis > small ribosomal subunit (SSU) > SSU processome > pre-40S ribosomal subunit nuclear assembly > assembly factor (Sof1)
Manihot esculenta, MapMan bin assignment (MapMan store resource 540)

Identifier: 17.1.3.2.1.7
Parent bin: Protein biosynthesis > ribosome biogenesis > small ribosomal subunit (SSU) > SSU processome > pre-40S ribosomal subunit nuclear assembly

Genes assigned to this bin (1):
- LOC110629030 (DDB1- and CUL4-associated factor 13)
